Peptidoglycan recycling in Deinococcus grandis

Class: Cell wall biogenesis. Proteins placed by automatic annotation (unreviewed entries).

Member: anhydro-N-acetylmuramic acid kinase (EC 2.7.1.170). Genes: anmK (DEIGR_200127, A0A100HMB5)
  1,6-anhydro-N-acetyl-beta-muramate + ATP + H2O = N-acetyl-D-muramate 6-phosphate + ADP + H(+) [RHEA:24952]
